L-tryptophan degradation via kynurenine pathway in Sphaeramia orbicularis

Class: Amino-acid degradation. Proteins placed by automatic annotation (unreviewed entries).

Sub-pathway: L-kynurenine from L-tryptophan
Step 1 of 2: tryptophan 2,3-dioxygenase (EC 1.13.11.11). Genes: TDO2 (A0A672ZFM5)
  L-tryptophan + O2 = N-formyl-L-kynurenine [RHEA:24536]
Step 2 of 2: arylformamidase (EC 3.5.1.9). Genes: afmid (A0A672Y8I9)
  N-formyl-L-kynurenine + H2O = L-kynurenine + formate + H(+) [RHEA:13009]
